Organism: Bordetella pertussis Tohama I. Proteins placed by automatic annotation (unreviewed entries).

Sub-pathway: D-glycero-alpha-D-manno-heptose 7-phosphate and D-glycero-beta-D-manno-heptose 7-phosphate from sedoheptulose 7-phosphate
Step 1 of 1: D-sedoheptulose-7-phosphate isomerase (EC 5.3.1.28). Genes: gmhA (BP0388, Q7VSL8)
  2 D-sedoheptulose 7-phosphate = D-glycero-alpha-D-manno-heptose 7-phosphate + D-glycero-beta-D-manno-heptose 7-phosphate [RHEA:27489]

Pathway: D-glycero-D-manno-heptose 7-phosphate biosynthesis (carbohydrate biosynthesis) in Bordetella pertussis Tohama I.
